Organism: Salipiger bermudensis HTCC2601. Proteins placed by automatic annotation (unreviewed entries).

Sub-pathway: D-alanine from L-alanine
Step 1 of 1: alanine racemase (EC 5.1.1.1). Genes: R2601_24240 (Q0FKD1)
  L-alanine = D-alanine [RHEA:20249]

Pathway: D-alanine biosynthesis (amino-acid biosynthesis) in Salipiger bermudensis HTCC2601.
